Clusters of the STRING functional association network
Organism: Oryzias latipes

Sulfatase, N-terminal, and Glycosaminoglycan degradation: ARSB, sumf2, HYAL2, LOC101156275, LOC101175004, hgsnat, ids, arsa, arsk, gusb, sgsh, LOC101162832, LOC101155794, sumf1, LOC101167832, gns, sts, LOC101172478, arsg, LOC101175433, idua, ENSORLP00000041677, naglu, HYAL2-2, LOC101164824, LOC101171000
Sulfatase, N-terminal, and Sulfatase-modifying factor enzyme: ARSB, sumf2, HYAL2, LOC101156275, LOC101175004, ids, arsa, arsk, gusb, LOC101162832, sumf1, LOC101167832, gns, sts, LOC101172478, arsg, LOC101175433, idua, ENSORLP00000041677, HYAL2-2, LOC101164824
The activation of arylsulfatases: ARSB, sumf2, LOC101175004, arsa, arsk, sumf1, LOC101167832, gns, sts, LOC101172478, arsg, ENSORLP00000041677
Sulfatase-modifying factor enzyme, and C-terminal region of aryl-sulfatase: ARSB, sumf2, arsa, sumf1, arsg
Glycosaminoglycan degradation: ids, gusb, idua, HYAL2-2, LOC101164824
Protein localization to heterochromatin, and Potassium channel inhibitor activity: LOC101164979, LOC101168782, CNTD1, ENSORLP00000027000, wnk4
Mixed, incl. Deoxyribonuclease II, and Sulfatase protein: LOC101174093, nkd2, nkd1, dnase2, LOC101173852, ENSORLP00000027977, sulf1
Ndr family, and Sulfatase protein: ndrg3, trpc4ap, LOC101170824, edem2, NDRG3
Mixed, incl. Peptidase C1A, and Aspartic-type peptidase activity: LOC111946846, LOC101161712, ncan, lamp2, LOC101166847, cdcp1, DCSTAMP, LOC101161499, ctss, H2LF66_ORYLA, LOC105354529, lamp1, sp7, hoxc13, LOC101158124, lgmn, LOC101161416, ctsb, psap, LOC101169220, LOC101171789, gpr37, LOC101168958, megf8, phex, LOC101159054, ocstamp, LOC101164922, H2MLW1_ORYLA, LOC101165175, LOC101165526, LOC101159061, LOC101171112, ctso, ctsl, LOC101163906, LOC100529176, ENSORLP00000026638, gpr37a, SERPINB8, LOC101167477, LOC101160005, LOC101161410, tmem130, ENSORLP00000030727, ENSORLP00000031003, atrnl1, ENSORLP00000035609, LOC100125524, ctsz, LOC101163294, ENSORLP00000040252, LOC101159006, ENSORLP00000041270, ENSORLP00000042097, LOC111946638, LOC101165821, LOC101170830, LOC101170231
Mixed, incl. Peptidase C1A, and Aspartic-type peptidase activity: LOC111946846, LOC101161712, ncan, lamp2, LOC101166847, cdcp1, LOC101161499, ctss, H2LF66_ORYLA, LOC105354529, lamp1, hoxc13, LOC101158124, lgmn, LOC101161416, ctsb, psap, LOC101169220, LOC101171789, gpr37, LOC101168958, megf8, LOC101159054, LOC101165175, LOC101165526, LOC101159061, LOC101171112, ctso, ctsl, LOC101163906, ENSORLP00000026638, gpr37a, SERPINB8, LOC101167477, LOC101161410, tmem130, ENSORLP00000030727, ENSORLP00000031003, atrnl1, ENSORLP00000035609, LOC100125524, ctsz, LOC101163294, ENSORLP00000040252, LOC101159006, ENSORLP00000041270, ENSORLP00000042097, LOC111946638, LOC101165821, LOC101170830, LOC101170231
Mixed, incl. Peptidase C1A, and Aspartic-type peptidase activity: LOC111946846, LOC101161712, lamp2, LOC101166847, cdcp1, ctss, H2LF66_ORYLA, lamp1, LOC101161416, ctsb, psap, LOC101169220, gpr37, LOC101168958, megf8, LOC101159054, LOC101165175, LOC101165526, LOC101159061, ctso, LOC101163906, ENSORLP00000026638, gpr37a, SERPINB8, LOC101167477, LOC101161410, tmem130, ENSORLP00000030727, ENSORLP00000031003, atrnl1, ENSORLP00000035609, ctsz, ENSORLP00000040252, LOC101159006, ENSORLP00000041270, ENSORLP00000042097, LOC111946638, LOC101165821, LOC101170830, LOC101170231
Aspartic-type peptidase activity, and Cysteine peptidase, asparagine active site: LOC111946846, LOC101161712, lamp2, LOC101166847, cdcp1, ctss, H2LF66_ORYLA, lamp1, ctsb, LOC101169220, LOC101168958, LOC101165175, LOC101165526, LOC101159061, ctso, LOC101163906, ENSORLP00000026638, SERPINB8, LOC101167477, ENSORLP00000030727, ENSORLP00000031003, ENSORLP00000035609, ctsz, ENSORLP00000040252, ENSORLP00000041270, ENSORLP00000042097, LOC111946638, LOC101165821, LOC101170830, LOC101170231
Cysteine peptidase, asparagine active site, and Aspartic-type peptidase activity: LOC111946846, LOC101161712, lamp2, LOC101166847, cdcp1, ctss, lamp1, ctsb, LOC101168958, LOC101165175, LOC101165526, LOC101159061, ctso, LOC101163906, ENSORLP00000026638, SERPINB8, LOC101167477, ENSORLP00000030727, ENSORLP00000031003, ENSORLP00000035609, ctsz, ENSORLP00000041270, LOC111946638, LOC101165821, LOC101170830
Mixed, incl. Cysteine peptidase, asparagine active site, and A1 Propeptide: LOC111946846, LOC101161712, lamp2, LOC101166847, ctss, lamp1, ctsb, LOC101168958, LOC101165175, LOC101165526, LOC101159061, ENSORLP00000026638, SERPINB8, LOC101167477, ctsz, LOC111946638, LOC101165821
A1 Propeptide , and Cysteine peptidase, asparagine active site: LOC111946846, LOC101161712, lamp2, ctss, lamp1, ctsb, LOC101168958, LOC101165175, LOC101165526, LOC101159061, ctsz
Cathepsin D, and Peptidase C1A, propeptide: LOC111946846, ctss, ctsb, LOC101168958, LOC101165526
Serpin (serine protease inhibitor), and Serpin superfamily, domain 2: H2LF66_ORYLA, LOC101169220, ENSORLP00000040252, ENSORLP00000042097, LOC101170231
Saposin, and G protein-coupled receptor 37 orphan: psap, gpr37, LOC101161410, tmem130, LOC101159006
RUNX1 regulates transcription of genes involved in differentiation of keratinocytes, and Peptidase S28: LOC101158124, LOC101171789, LOC101171112, ctsl, LOC101163294
DC-STAMP-like protein, and Cathepsin propeptide inhibitor domain (I29): DCSTAMP, sp7, ocstamp, LOC101164922, LOC100529176, LOC101160005
Mixed, incl. Receptor Mediated Mitophagy, and Ubiquitin-dependent protein catabolic process via the C-end degron rule pathway: LOC101163644, LOC101162601, LOC101155859, LOC101156432, LOC101175345, leng1, LOC101165264, H2M9R5_ORYLA, CSNK2A2, KLHDC2, klhdc1, fundc1, LOC101155101, klhdc10, pgam5, H2MLD6_ORYLA, aggf1, c17h1orf35, cacfd1, org, LOC101156032, c6h15orf40, ENSORLP00000035693, LOC105354425, ENSORLP00000041824, LOC105358653, LOC101173532
Mixed, incl. Receptor Mediated Mitophagy, and Galactose oxidase/kelch, beta-propeller: LOC101163644, LOC101162601, LOC101155859, LOC101156432, LOC101175345, leng1, LOC101165264, H2M9R5_ORYLA, CSNK2A2, fundc1, LOC101155101, klhdc10, pgam5, H2MLD6_ORYLA, org, LOC101156032, c6h15orf40, ENSORLP00000041824, LOC105358653, LOC101173532
Protein kinase CK2 complex, and FUN14 family: LOC101163644, LOC101155859, LOC101156432, LOC101175345, H2M9R5_ORYLA, CSNK2A2, fundc1, LOC101155101, pgam5, ENSORLP00000041824, LOC101173532
Protein kinase CK2 complex: LOC101163644, LOC101155859, LOC101156432, LOC101175345, fundc1
Mixed, incl. Galactose oxidase/kelch, beta-propeller, and Mitochondrial citrate transmembrane transport: leng1, klhdc10, H2MLD6_ORYLA, LOC101156032, c6h15orf40, LOC105358653
Mixed, incl. Ubiquitin-dependent protein catabolic process via the C-end degron rule pathway, and OCRE domain: KLHDC2, klhdc1, aggf1, c17h1orf35, cacfd1, ENSORLP00000035693, LOC105354425
Mixed, incl. Aminopeptidase activity, and Peptidase M16, C-terminal: H2L730_ORYLA, LOC101170278, H2L9V6_ORYLA, LOC101158595, H2LEG2_ORYLA, pggt1b, tpp2, tysnd1, CRTC1, LOC101160740, pgpep1, LOC101160809, fnta, nudt19, mipep, lonp2, blmh, xpnpep3, nrdc, zmpste24, htra1, icmt, pitrm1, atp23, LOC105354227, LOC101157559, churc1, LOC105355810, LOC101165224, rce1, LOC101159021, LOC101168210, xpnpep1, dpp3, trhde, LOC101168224, LOC101160126, nln, ENSORLP00000039662, ptrhd1, ENSORLP00000040640, ENSORLP00000043660
Mixed, incl. Aminopeptidase activity, and Peptidase M16, C-terminal: H2L730_ORYLA, LOC101170278, LOC101158595, H2LEG2_ORYLA, pggt1b, tpp2, tysnd1, LOC101160809, fnta, nudt19, mipep, lonp2, blmh, xpnpep3, nrdc, zmpste24, htra1, icmt, pitrm1, atp23, LOC101157559, churc1, LOC105355810, LOC101165224, rce1, LOC101159021, LOC101168210, xpnpep1, dpp3, trhde, LOC101168224, LOC101160126, nln, ENSORLP00000039662, ENSORLP00000043660
Mixed, incl. CAAX-box protein processing, and Protein farnesyltransferase complex: LOC101158595, H2LEG2_ORYLA, pggt1b, tysnd1, fnta, nudt19, lonp2, nrdc, zmpste24, htra1, icmt, LOC101157559, churc1, LOC105355810, rce1, LOC101168210, LOC101160126, ENSORLP00000043660
Mixed, incl. Peptidase M16, middle/third domain, and Peptidase S1C: LOC101158595, H2LEG2_ORYLA, tysnd1, nudt19, lonp2, nrdc, htra1, LOC101157559, LOC105355810, LOC101168210
Mixed, incl. Lon protease, and Insulin catabolic process: tysnd1, nudt19, lonp2, htra1, LOC101157559
CAAX-protein geranylgeranyltransferase complex, and CAAX-box protein processing: pggt1b, fnta, zmpste24, icmt, rce1, LOC101160126
Aminopeptidase activity, and Peptidase M3A/M3B: LOC101170278, tpp2, LOC101160809, mipep, blmh, xpnpep3, pitrm1, atp23, LOC101165224, LOC101159021, xpnpep1, dpp3, trhde, LOC101168224, nln, ENSORLP00000039662
Mixed, incl. Peptidase M3A/M3B, and Peptidase S9, serine active site: tpp2, LOC101160809, mipep, blmh, pitrm1, atp23, LOC101159021, dpp3, LOC101168224, nln
Peptidase M3A/M3B, and Proton-transporting ATP synthase complex assembly: mipep, pitrm1, atp23, dpp3, nln
Pyroglutamyl peptidase, and Transducer of regulated CREB activity, C terminus: CRTC1, LOC101160740, pgpep1, LOC105354227, ptrhd1
HDR through Single Strand Annealing (SSA), and DNA recombination and repair protein Rad51-like, C-terminal: exo1, meiob, RPA1, rad9a, CDCA7L, brca1, rpa1, rmi2, rmi1, rad1, mre11, mcph1, dna2, rad52, atr, recql5, topbp1, top3a, rpa2, fancm, rad51d, bard1, top3b, rad17, cdca7, rad51, H2MVD7_ORYLA, exd2, Rad51c, Atm, blm, ENSORLP00000027619, slf1, brip1, recql4, mdc1, ENSORLP00000030959, ENSORLP00000032044, tp53bp1, tdrd3, rhno1, ENSORLP00000036824, dmc1, rad50, rpa3, hus1, brca2, fbh1, LOC101154936, Rbbp8, ENSORLP00000044710, rad9b, xrcc2
Mixed, incl. Growth arrest and DNA damage-inducible protein GADD45, and Domain of unknown function (DUF1917): LOC101164996, LOC101165479, slc6a1, gadd45a, frmpd3, LOC101165098, osgin2, LOC101168823, H2M645_ORYLA, LOC101161933, skor2, mecom, LOC101174118, ttc38, srgap1, alkal1, mansc4, mob2, LOC101163042, GADD45B, map3k4, stac, LOC101173151, ENSORLP00000043393, LOC101155619, LOC101160265
Mostly uncharacterized, incl. OKL38 family, and MANEC domain: LOC101165479, slc6a1, frmpd3, osgin2, LOC101161933, skor2, mecom, ttc38, srgap1, alkal1, mansc4, mob2, stac
Mixed, incl. MANEC domain, and FAM150 family: slc6a1, skor2, mecom, ttc38, alkal1, mansc4, mob2
